Selenocysteinyl-tRNA(Sec) biosynthesis in Hymenobacter oligotrophus

Class: Aminoacyl-tRNA biosynthesis. Proteins placed by automatic annotation (unreviewed entries).

Sub-pathway: L-seryl-tRNA(Sec) from L-serine and tRNA(Sec)
Step 1 of 1: serine--tRNA ligase (EC 6.1.1.11). Genes: serS (D3Y59_17335, A0A3B7RHI3)
  tRNA(Ser) + L-serine + ATP = L-seryl-tRNA(Ser) + AMP + diphosphate + H(+) [RHEA:12292]
  tRNA(Sec) + L-serine + ATP = L-seryl-tRNA(Sec) + AMP + diphosphate + H(+) [RHEA:42580]
